Pathway: Secondary bile acid biosynthesis - Campylobacter lari RM2100
KEGG pathway cla00121
Organism: Campylobacter lari RM2100 (Prokaryotes > Bacteria > Campylobacterota > Campylobacter)
The steps and any description are KEGG's general ones. This genome's genes are matched to them by orthology.
Class: Metabolism > Lipid metabolism

The secondary bile acids are derived from the primary bile acids by the enzymatic action of intestinal bacteria through the process of deconjugation and dehydroxylation. The secondary bile acids in humans include deoxycholic acid and lithocholic acid, formed from the 7alpha-dehydroxylation of cholic acid and chenodeoxycholic acid, respectively.

Genes
CLA_0625: short-chain dehydrogenase/reductase [K00076; EC 1.1.1.159]
